RNA processing > pre-mRNA splicing > U2-type-intron-specific major spliceosome > U2 small nuclear ribonucleoprotein particle (snRNP) > splicing factor 3A complex > component SF3A3
Lonicera japonica, MapMan bin assignment (PLAZA 5.0)

Identifier: 16.2.1.2.3.3
Parent bin: RNA processing > pre-mRNA splicing > U2-type-intron-specific major spliceosome > U2 small nuclear ribonucleoprotein particle (snRNP) > splicing factor 3A complex

Genes assigned to this bin (1):
- Lj1C1015T5
